# Lipoic acid metabolism - Streptomyces marincola
KEGG pathway smao00785
Organism: Streptomyces marincola (Prokaryotes > Bacteria > Actinomycetota > Streptomyces)
Projected from a reference pathway through KEGG orthologs, so not all of it need apply to this organism.
Class: Metabolism > Metabolism of cofactors and vitamins

Pyruvate oxidation, pyruvate => acetyl-CoA (module M00307, complete in this genome):
1) Pyruvate + Thiamin diphosphate => 2-(alpha-Hydroxyethyl)thiamine diphosphate. Pyruvate + Thiamin diphosphate <=> 2-(alpha-Hydroxyethyl)thiamine diphosphate + CO2 (R00014, EC 1.2.4.1). Catalysed by pyruvate dehydrogenase E1 component: CAG99_21075.
2) 2-(alpha-Hydroxyethyl)thiamine diphosphate + Enzyme N6-(lipoyl)lysine <=> [Dihydrolipoyllysine-residue acetyltransferase] S-acetyldihydrolipoyllysine + Thiamin diphosphate (R03270, EC 1.2.4.1). Catalysed by pyruvate dehydrogenase E1 component: CAG99_21075.
3) [Dihydrolipoyllysine-residue acetyltransferase] S-acetyldihydrolipoyllysine => Acetyl-CoA + Enzyme N6-(dihydrolipoyl)lysine. Acetyl-CoA + Enzyme N6-(dihydrolipoyl)lysine <=> CoA + [Dihydrolipoyllysine-residue acetyltransferase] S-acetyldihydrolipoyllysine (R02569, EC 2.3.1.12). Catalysed by pyruvate dehydrogenase E2 component (dihydrolipoyllysine-residue acetyltransferase): CAG99_22285.
- Alternative to steps 1-3: Pyruvate => Acetyl-CoA. Pyruvate + CoA + NAD+ <=> Acetyl-CoA + CO2 + NADH + H+ (R00209, EC 1.2.1.104). Catalysed by pyruvate dehydrogenase E1 component: CAG99_21075; dihydrolipoyl dehydrogenase: CAG99_11750, CAG99_22290; pyruvate dehydrogenase E2 component (dihydrolipoyllysine-residue acetyltransferase): CAG99_22285.
4) Enzyme N6-(dihydrolipoyl)lysine <=> Enzyme N6-(lipoyl)lysine. Enzyme N6-(dihydrolipoyl)lysine + NAD+ <=> Enzyme N6-(lipoyl)lysine + NADH + H+ (R07618, EC 1.8.1.4). Catalysed by dihydrolipoyl dehydrogenase: CAG99_11750, CAG99_22290.

Lipoic acid biosynthesis, plants and bacteria, octanoyl-ACP => dihydrolipoyl-E2/H (module M00881, complete in this genome):
1) Octanoyl-[acp] => [Lipoyl-carrier protein E2]-N6-octanoyl-L-lysine. Octanoyl-[acp] + Lipoyl-carrier protein E2 <=> [Lipoyl-carrier protein E2]-N6-octanoyl-L-lysine + Acyl-carrier protein (R12427, EC 2.3.1.181). Catalysed by lipoyl(octanoyl) transferase: CAG99_22250.
2) [Lipoyl-carrier protein E2]-N6-octanoyl-L-lysine => Enzyme N6-(dihydrolipoyl)lysine. [Lipoyl-carrier protein E2]-N6-octanoyl-L-lysine + [Fe-S] cluster scaffold protein carrying a [4Fe-4S]2+ cluster + 2 S-Adenosyl-L-methionine + 2 Reduced [2Fe-2S] ferredoxin + 8 H+ <=> Enzyme N6-(dihydrolipoyl)lysine + [Fe-S] cluster scaffold protein + 2 Hydrogen sulfide + 4 Fe2+ + 2 L-Methionine + 2 5'-Deoxyadenosine + 2 Oxidized [2Fe-2S] ferredoxin (R12423, EC 2.8.1.8). Catalysed by lipoyl synthase: CAG99_22245.
3) From the substrate of step 1: Octanoyl-[acp] => [Glycine cleavage system H]-N6-octanoyl-L-lysine. Octanoyl-[acp] + Glycine cleavage system H <=> [Glycine cleavage system H]-N6-octanoyl-L-lysine + Acyl-carrier protein (R12428, EC 2.3.1.181). Catalysed by lipoyl(octanoyl) transferase: CAG99_22250.
4) [Glycine cleavage system H]-N6-octanoyl-L-lysine => Dihydrolipoylprotein. [Glycine cleavage system H]-N6-octanoyl-L-lysine + [Fe-S] cluster scaffold protein carrying a [4Fe-4S]2+ cluster + 2 S-Adenosyl-L-methionine + 2 Reduced [2Fe-2S] ferredoxin + 8 H+ <=> Dihydrolipoylprotein + [Fe-S] cluster scaffold protein + 2 Hydrogen sulfide + 4 Fe2+ + 2 L-Methionine + 2 5'-Deoxyadenosine + 2 Oxidized [2Fe-2S] ferredoxin (R12424, EC 2.8.1.8). Catalysed by lipoyl synthase: CAG99_22245.

Glycine cleavage system (module M00621, complete in this genome):
1) Glycine + Lipoylprotein <=> [Protein]-S8-aminomethyldihydrolipoyllysine + CO2 (R03425, EC 1.4.4.2). Catalysed by glycine cleavage system P protein (glycine dehydrogenase): CAG99_26120.
2) [Protein]-S8-aminomethyldihydrolipoyllysine + Tetrahydrofolate <=> Dihydrolipoylprotein + 5,10-Methylenetetrahydrofolate + Ammonia (R04125, EC 2.1.2.10). Catalysed by glycine cleavage system T protein (aminomethyltransferase): CAG99_05310.
3) Dihydrolipoylprotein <=> Lipoylprotein. Dihydrolipoylprotein + NAD+ <=> Lipoylprotein + NADH + H+ (R03815, EC 1.8.1.4). Catalysed by dihydrolipoyl dehydrogenase: CAG99_11750, CAG99_22290.
4) From the substrate of step 2: Glycine + Tetrahydrofolate => Ammonia + 5,10-Methylenetetrahydrofolate. Glycine + Tetrahydrofolate + NAD+ <=> 5,10-Methylenetetrahydrofolate + Ammonia + CO2 + NADH + H+ (R01221, EC 1.4.1.27). Catalysed by glycine cleavage system P protein (glycine dehydrogenase): CAG99_26120; dihydrolipoyl dehydrogenase: CAG99_11750, CAG99_22290; glycine cleavage system T protein (aminomethyltransferase): CAG99_05310; glycine cleavage system H protein: CAG99_05315.

Further reactions:
- Links Enzyme N6-(dihydrolipoyl)lysine + 2-Methylpropanoyl-CoA and [Dihydrolipoyllysine-residue (2-methylpropanoyl)transferase] S-(2-methylpropanoyl)dihydrolipoyllysine. 2-Methylpropanoyl-CoA + Enzyme N6-(dihydrolipoyl)lysine <=> CoA + [Dihydrolipoyllysine-residue (2-methylpropanoyl)transferase] S-(2-methylpropanoyl)dihydrolipoyllysine (R02662, EC 2.3.1.168). Catalysed by 2-oxoisovalerate dehydrogenase E2 component (dihydrolipoyl transacylase): CAG99_13940, CAG99_14025.
- Links Enzyme N6-(dihydrolipoyl)lysine + (S)-2-Methylbutanoyl-CoA and [Dihydrolipoyllysine-residue (2-methylpropanoyl)transferase] S-(2-methylbutanoyl)dihydrolipoyllysine. (S)-2-Methylbutanoyl-CoA + Enzyme N6-(dihydrolipoyl)lysine <=> CoA + [Dihydrolipoyllysine-residue (2-methylpropanoyl)transferase] S-(2-methylbutanoyl)dihydrolipoyllysine (R03174, EC 2.3.1.168). Catalysed by 2-oxoisovalerate dehydrogenase E2 component (dihydrolipoyl transacylase): CAG99_13940, CAG99_14025.
- Links Enzyme N6-(dihydrolipoyl)lysine + 3-Methylbutanoyl-CoA and [Dihydrolipoyllysine-residue (2-methylpropanoyl)transferase] S-(3-methylbutanoyl)dihydrolipoyllysine. 3-Methylbutanoyl-CoA + Enzyme N6-(dihydrolipoyl)lysine <=> CoA + [Dihydrolipoyllysine-residue (2-methylpropanoyl)transferase] S-(3-methylbutanoyl)dihydrolipoyllysine (R04097, EC 2.3.1.168). Catalysed by 2-oxoisovalerate dehydrogenase E2 component (dihydrolipoyl transacylase): CAG99_13940, CAG99_14025.
- 2-Oxoglutarate + Thiamin diphosphate => 3-Carboxy-1-hydroxypropyl-ThPP. 2-Oxoglutarate + Thiamin diphosphate <=> 3-Carboxy-1-hydroxypropyl-ThPP + CO2 (R00621, EC 1.2.4.2). Catalysed by multifunctional 2-oxoglutarate metabolism enzyme: CAG99_06645.
- 3-Carboxy-1-hydroxypropyl-ThPP + Enzyme N6-(lipoyl)lysine <=> [Dihydrolipoyllysine-residue succinyltransferase] S-succinyldihydrolipoyllysine + Thiamin diphosphate (R03316, EC 1.2.4.2). Catalysed by multifunctional 2-oxoglutarate metabolism enzyme: CAG99_06645.
- Links Thiamin diphosphate + 3-Methyl-2-oxobutanoic acid and 2-Methyl-1-hydroxypropyl-ThPP. 3-Methyl-2-oxobutanoic acid + Thiamin diphosphate <=> 2-Methyl-1-hydroxypropyl-ThPP + CO2 (R07599, EC 1.2.4.4). Catalysed by 2-oxoisovalerate dehydrogenase E1 component subunit alpha: CAG99_13930, CAG99_14035; 2-oxoisovalerate dehydrogenase E1 component subunit beta: CAG99_13935, CAG99_14030.
- Links 2-Methyl-1-hydroxypropyl-ThPP + Enzyme N6-(lipoyl)lysine and Thiamin diphosphate + [Dihydrolipoyllysine-residue (2-methylpropanoyl)transferase] S-(2-methylpropanoyl)dihydrolipoyllysine. 2-Methyl-1-hydroxypropyl-ThPP + Enzyme N6-(lipoyl)lysine <=> [Dihydrolipoyllysine-residue (2-methylpropanoyl)transferase] S-(2-methylpropanoyl)dihydrolipoyllysine + Thiamin diphosphate (R07600, EC 1.2.4.4). Catalysed by 2-oxoisovalerate dehydrogenase E1 component subunit alpha: CAG99_13930, CAG99_14035; 2-oxoisovalerate dehydrogenase E1 component subunit beta: CAG99_13935, CAG99_14030.
- Links Thiamin diphosphate + 4-Methyl-2-oxopentanoate and 3-Methyl-1-hydroxybutyl-ThPP. 4-Methyl-2-oxopentanoate + Thiamin diphosphate <=> 3-Methyl-1-hydroxybutyl-ThPP + CO2 (R07601, EC 1.2.4.4). Catalysed by 2-oxoisovalerate dehydrogenase E1 component subunit alpha: CAG99_13930, CAG99_14035; 2-oxoisovalerate dehydrogenase E1 component subunit beta: CAG99_13935, CAG99_14030.
- Links 3-Methyl-1-hydroxybutyl-ThPP + Enzyme N6-(lipoyl)lysine and Thiamin diphosphate + [Dihydrolipoyllysine-residue (2-methylpropanoyl)transferase] S-(3-methylbutanoyl)dihydrolipoyllysine. 3-Methyl-1-hydroxybutyl-ThPP + Enzyme N6-(lipoyl)lysine <=> [Dihydrolipoyllysine-residue (2-methylpropanoyl)transferase] S-(3-methylbutanoyl)dihydrolipoyllysine + Thiamin diphosphate (R07602, EC 1.2.4.4). Catalysed by 2-oxoisovalerate dehydrogenase E1 component subunit alpha: CAG99_13930, CAG99_14035; 2-oxoisovalerate dehydrogenase E1 component subunit beta: CAG99_13935, CAG99_14030.
- Links Thiamin diphosphate + (S)-3-Methyl-2-oxopentanoic acid and 2-Methyl-1-hydroxybutyl-ThPP. (S)-3-Methyl-2-oxopentanoic acid + Thiamin diphosphate <=> 2-Methyl-1-hydroxybutyl-ThPP + CO2 (R07603, EC 1.2.4.4). Catalysed by 2-oxoisovalerate dehydrogenase E1 component subunit alpha: CAG99_13930, CAG99_14035; 2-oxoisovalerate dehydrogenase E1 component subunit beta: CAG99_13935, CAG99_14030.
- Links 2-Methyl-1-hydroxybutyl-ThPP + Enzyme N6-(lipoyl)lysine and Thiamin diphosphate + [Dihydrolipoyllysine-residue (2-methylpropanoyl)transferase] S-(2-methylbutanoyl)dihydrolipoyllysine. 2-Methyl-1-hydroxybutyl-ThPP + Enzyme N6-(lipoyl)lysine <=> [Dihydrolipoyllysine-residue (2-methylpropanoyl)transferase] S-(2-methylbutanoyl)dihydrolipoyllysine + Thiamin diphosphate (R07604, EC 1.2.4.4). Catalysed by 2-oxoisovalerate dehydrogenase E1 component subunit alpha: CAG99_13930, CAG99_14035; 2-oxoisovalerate dehydrogenase E1 component subunit beta: CAG99_13935, CAG99_14030.
- [Dihydrolipoyllysine-residue succinyltransferase] S-succinyldihydrolipoyllysine => Succinyl-CoA + Enzyme N6-(dihydrolipoyl)lysine. Succinyl-CoA + Enzyme N6-(dihydrolipoyl)lysine <=> CoA + [Dihydrolipoyllysine-residue succinyltransferase] S-succinyldihydrolipoyllysine (R02570, EC 2.3.1.61). Catalysed by multifunctional 2-oxoglutarate metabolism enzyme: CAG99_06645.

Modules complete in this genome:
- Glycine cleavage system (M00621)
- Pyruvate oxidation, pyruvate => acetyl-CoA (M00307)
- Lipoic acid biosynthesis, plants and bacteria, octanoyl-ACP => dihydrolipoyl-E2/H (M00881)
